One subsystem of EMBL GEMs Paenibacillus tianmuensis CGMCC 1 8946, a genome-scale metabolic model of Paenibacillus tianmuensis CGMCC 1 8946: 19 reactions and 13 genes.
The model file names no subsystems; reactions are grouped by the subsystem or pathway that their identifiers have in BiGG, VMH, KEGG or MetaCyc, so a group may be only a fragment of its pathway.

1. Cadmium (+2) transport in via permease (no H+)
   Cadmium [periplasm] → Cadmium [cytosol]

2. Chloride transport out via proton antiport (2:1) (periplasm)
   H+ [cytosol] + 2 Chloride [periplasm] → 2 Chloride [cytosol] + H+ [periplasm]

3. Cobalt (Co+2) ABC transporter (periplasm)
   ATP [cytosol] + Co2+ [cytosol] + H2O [cytosol] → ADP [cytosol] + H+ [cytosol] + Phosphate [cytosol] + Co2+ [periplasm]
   Genes: WP_090667563.1

4. Copper transport in via permease (no H+)
   Cu2+ [periplasm] → Cu2+ [cytosol]

5. Glycosyl transferase
   Enterochelin + UDPglucose → H+ + UDP + Enterobactin monoglycosylated  (cytosol)

6. Glycosyl transferase
   UDPglucose + Enterobactin monoglycosylated → H+ + UDP + Salmochelin-S4  (cytosol)

7. Iron (II) transport via ABC system (periplasm)
   ATP [cytosol] + H2O [cytosol] + Fe2+ [periplasm] → ADP [cytosol] + Fe2+ [cytosol] + H+ [cytosol] + Phosphate [cytosol]
   Genes: WP_090673598.1

8. Iron (III) transport via ABC system (periplasm to cytoplasm), EC 3.6.3.30
   ATP [cytosol] + H2O [cytosol] + Fe3+ [periplasm] → ADP [cytosol] + Fe3+ [cytosol] + H+ [cytosol] + Phosphate [cytosol]
   Genes: WP_090670287.1 and WP_090673301.1 and WP_090676239.1

9. Enterochelin transport (secretion periplasm)
   Enterochelin [periplasm] + H+ [periplasm] → H+ [cytosol] + Enterochelin [extracellular space]

10. Potassium transport out via proton antiport (periplasm)
   Potassium [cytosol] + H+ [periplasm] → H+ [cytosol] + Potassium [periplasm]
   Genes: WP_090676141.1

11. Magnesium (Mg+2) ABC transporter (ubtake, periplasm), EC 3.6.3.2
   ATP [cytosol] + H2O [cytosol] + Magnesium [periplasm] → ADP [cytosol] + H+ [cytosol] + Magnesium [cytosol] + Phosphate [cytosol]
   Genes: WP_090670376.1

12. Molybdate transport via ABC system (periplasm), EC 3.6.3.29
   ATP [cytosol] + H2O [cytosol] + Molybdate [periplasm] → ADP [cytosol] + H+ [cytosol] + Molybdate [cytosol] + Phosphate [cytosol]
   Genes: WP_090673587.1 and WP_090673589.1 and WP_090673590.1 and WP_090673592.1

13. Nitrious oxide transport (diffusion)
   Nitrous oxide [periplasm] ⇌ Nitrous oxide [cytosol]
   Genes: none (spontaneous)

14. Sodium transport out via proton antiport (cytoplasm to periplasm)
   Sodium [cytosol] + H+ [periplasm] → H+ [cytosol] + Sodium [periplasm]
   Genes: WP_090666381.1 or WP_090676141.1

15. Ammonia reversible transport (periplasm)
   Ammonium [periplasm] ⇌ Ammonium [cytosol]
   Genes: none (spontaneous)

16. Nitrite transport in via proton symport, reversible (periplasm)
   H+ [periplasm] + Nitrite [periplasm] ⇌ H+ [cytosol] + Nitrite [cytosol]
   Genes: WP_090671579.1

17. Salmochelin S4 transport secretion periplasm
   H+ [periplasm] + Salmochelin-S4 [periplasm] → H+ [cytosol] + Salmochelin-S4 [extracellular space]

18. Sulfate transport via ABC system (periplasm), EC 3.6.3.25
   ATP [cytosol] + H2O [cytosol] + Sulfate [periplasm] → ADP [cytosol] + H+ [cytosol] + Phosphate [cytosol] + Sulfate [cytosol]
   Genes: WP_090673587.1 and WP_090673589.1 and WP_090673590.1 and WP_090673592.1

19. Thiosulfate transport via ABC system (periplasm), EC 3.6.3.25
   ATP [cytosol] + H2O [cytosol] + Thiosulfate [periplasm] → ADP [cytosol] + H+ [cytosol] + Phosphate [cytosol] + Thiosulfate [cytosol]
   Genes: WP_090673587.1 and WP_090673589.1 and WP_090673590.1 and WP_090673592.1

Subsystem: Inorganic Ion Transport and Metabolism